Type V secretion system in Castellaniella defragrans 65Phen

Genome GCF_000612685.1 (Betaproteobacteria); 2 of 4 orthologous groups present.

- TamB, Autotransporter translocation and assembly protein TamB (COG2911): BN940_RS19965 (WP_052355916.1, 1231 aa)
- EstA, Secreted esterase EstA, contains T5SS autotransporter beta-barrel domain (COG5571): BN940_RS17535 (WP_148305006.1, 676 aa)
Not found in this genome: FhaC (COG2831), Hia (COG5295)
